Molybdopterin biosynthesis in Rhizophagus clarus

Class: Cofactor biosynthesis. Proteins placed by automatic annotation (unreviewed entries).

Member: molybdopterin synthase (EC 2.8.1.12). Genes: RclHR1_02380015 (A0A2Z6RQU3)
  2 [molybdopterin-synthase sulfur-carrier protein]-C-terminal-Gly-aminoethanethioate + cyclic pyranopterin phosphate + H2O = molybdopterin + 2 [molybdopterin-synthase sulfur-carrier protein]-C-terminal Gly-Gly + 2 H(+) [RHEA:26333]
Member: molybdopterin molybdotransferase (EC 2.10.1.1); molybdopterin adenylyltransferase (EC 2.7.7.75). Genes: RclHR1_01910012 (A0A2Z6RGY1)
  adenylyl-molybdopterin + molybdate = Mo-molybdopterin + AMP + H(+) [RHEA:35047]
  molybdopterin + ATP + H(+) = adenylyl-molybdopterin + diphosphate [RHEA:31331]
Member: cyclic pyranopterin monophosphate synthase (EC 4.6.1.17). Genes: RclHR1_16380003 (A0A2Z6QHI8)
  (8S)-3',8-cyclo-7,8-dihydroguanosine 5'-triphosphate = cyclic pyranopterin phosphate + diphosphate [RHEA:49580]
Member: cyclic pyranopterin monophosphate synthase (EC 4.6.1.17); GTP 3',8-cyclase (EC 4.1.99.22). Genes: RclHR1_16380004 (A0A2Z6QY65)
  (8S)-3',8-cyclo-7,8-dihydroguanosine 5'-triphosphate = cyclic pyranopterin phosphate + diphosphate [RHEA:49580]
  GTP + AH2 + S-adenosyl-L-methionine = (8S)-3',8-cyclo-7,8-dihydroguanosine 5'-triphosphate + 5'-deoxyadenosine + L-methionine + A + H(+) [RHEA:49576]
Other members. Genes: RclHR1_03530014 (A0A2Z6RAR7)
